Organism: Pyruvatibacter mobilis. Proteins placed by automatic annotation (unreviewed entries).

Sub-pathway: L-cysteine from L-serine
Step 1 of 2: serine O-acetyltransferase (EC 2.3.1.30). Genes: cysE (GTQ45_14360, A0A845QER0)
  L-serine + acetyl-CoA = O-acetyl-L-serine + CoA [RHEA:24560]

Pathway: L-cysteine biosynthesis (amino-acid biosynthesis) in Pyruvatibacter mobilis.
